Organism: Aspergillus ruber CBS 135680. Proteins placed by automatic annotation (unreviewed entries).

Member: triose-phosphate isomerase (EC 5.3.1.1). Genes: EURHEDRAFT_414930 (A0A017S7P5), EURHEDRAFT_473532 (A0A017SKT9)
  D-glyceraldehyde 3-phosphate = dihydroxyacetone phosphate [RHEA:18585]
Member: phosphoenolpyruvate carboxykinase (ATP) (EC 4.1.1.49). Genes: EURHEDRAFT_412472 (A0A017SDS6)
  oxaloacetate + ATP = phosphoenolpyruvate + ADP + CO2 [RHEA:18617]
Member: pyruvate carboxylase (EC 6.4.1.1). Genes: EURHEDRAFT_456954 (A0A017SD71)
  hydrogencarbonate + pyruvate + ATP = oxaloacetate + ADP + phosphate + H(+) [RHEA:20844]

Pathway: gluconeogenesis (carbohydrate biosynthesis) in Aspergillus ruber CBS 135680.
